# Kpna1
Organism: Mus musculus (translated from human by orthology)
Identifier: Q60960
Protein name: Importin subunit alpha-5

Regulation collected from pathway and interaction resources:
1. Nup50 (Nuclear pore complex protein Nup50) activates Kpna1 [HINT, HuRI, IntAct, Wang; PMID 22130666, 26496610, 33961781, 35271311, 25416956, 31515488, 32296183]
2. Nup153 (Nuclear pore complex protein Nup153) activates Kpna1 [HINT, Wang; PMID 26496610, 33961781, 35271311]
3. Csnk1a1 acts on Kpna1 [PhosphoPoint, SPIKE; PMID 12062430]
4. Itk acts on Kpna1 [PhosphoPoint, SPIKE; PMID 16713569]
5. Signalling regulators without a cited paper, each activates Kpna1: Aaas, Nup155, Nup188, Nup205, Nup210, Nup214, Nup35, Nup42, Nup43, Nup85, Nup88, Nup93, Nup98, Pom121, Rae1, Seh1l, Tpr [Wang]
6. Signalling regulators without a cited paper, each acts on Kpna1: Chek1 [PhosphoSite, iPTMnet]
7. Ar (Androgen receptor) regulates transcription of Kpna1 [HTRIdb; PMID 20610535]
8. Srf (Serum response factor) induces transcription of Kpna1 [TRRUST, DoRothEA confidence D; PMID 21131446]
9. Tp73 (Tumor protein p73) regulates transcription of Kpna1 [HTRIdb; PMID 21245298]
10. Phosphorylation at Ser18 by Chek1 [PhosphoSite]
11. Binding partners, no direction known: Anp32a [HINT, HPRD, SPIKE; PMID 35271311, 16713569]; Anp32b [HINT, HuRI, IntAct; PMID 35271311, 21988832, 25416956, 32296183]; H2bc14 [HPRD, SPIKE; PMID 11824786, 16713569]; H2bc18 [HPRD, SPIKE; PMID 11824786, 16713569]; H2bc4; H2bc6; H2bc8 [HPRD, SPIKE; PMID 11824786, 16713569]; Lef1 [HPRD, SPIKE; PMID 8631802, 16713569]; Lmnb1 [HINT, HuRI, IntAct; PMID 26496610, 35271311, 32296183]; Lmo4 [HPRD, SPIKE; PMID 15231748, 16713569]; Lyar [HINT, SPIKE; PMID 17353931, 33961781]; Pax5 [HPRD, SPIKE; PMID 10748034, 16713569]; Polr3c [HINT, HuRI, IntAct; PMID 33961781, 32296183]; Rag1 [HINT, HPRD, Lit-BM-17, SPIKE; PMID 19118899, 8052633, 8777717, 16713569]; Runx1t1 [HPRD, SPIKE; PMID 10951564, 16713569]; Srp19 [HPRD, SPIKE; PMID 11682607, 16713569]; Stat1 [HINT, HPRD, InnateDB, IntAct, SPIKE; PMID 10964507, 12048190, 16298512, 17596301, 26966684, 12740372, 16713569]; Taf9 [HPRD, IntAct, SPIKE; PMID 16713569, 25416956]; Ubr5 [HPRD, Lit-BM-17; PMID 12011095]